Organism: Rattus norvegicus (translated from human by orthology)
Evidence: text mining, prediction, high-throughput screens or automatic expansion of pathway diagrams; not curated as such by hand

Text-mined or predicted regulation:
1. Fos (Protein c-Fos) induces transcription of [this gene product] [ExTRI, PAZAR, DoRothEA confidence D; PMID 19095050]
2. Jund (Transcription factor JunD) induces transcription of [this gene product] [ExTRI; PMID 19095050]
3. Transcription factors without a cited paper, each regulates transcription of [this gene product]: A0A8I5ZMQ8, A6IHU9, A6KC47, Ets1, Foxa1, Gata2, Gata3, Hnf4a, Spi1, Tfap2c, Zfp263 [PAZAR, DoRothEA confidence D]; Myc [RegNetwork, TRED, DoRothEA confidence D]

Target: Cd2ap
Identifier: F1LRS8
Protein name: CD2-associated protein